# Cell cycle organisation > DNA replication > elongation > DNA polymerase epsilon complex

Organism: Lactuca sativa
Source: MapMan bin assignment (PLAZA 5.0)

Cell cycle organisation > DNA replication > elongation > DNA polymerase epsilon complex > catalytic component POL2/POLE1 (2):
- Lsat_1_v5_gn_6_39380
- Lsat_1_v5_gn_6_39840

Cell cycle organisation > DNA replication > elongation > DNA polymerase epsilon complex > non-catalytic component Dpb2 (1):
Lsat_1_v5_gn_2_15241

Cell cycle organisation > DNA replication > elongation > DNA polymerase epsilon complex > non-catalytic component Dpb4 (1):
Lsat_1_v5_gn_2_59441

Identifier: 13.2.3.3
Parent bin: Cell cycle organisation > DNA replication > elongation
Child terms with annotated genes: Cell cycle organisation > DNA replication > elongation > DNA polymerase epsilon complex > catalytic component POL2/POLE1 (2); Cell cycle organisation > DNA replication > elongation > DNA polymerase epsilon complex > non-catalytic component Dpb2 (1); Cell cycle organisation > DNA replication > elongation > DNA polymerase epsilon complex > non-catalytic component Dpb4 (1)
